Pyridoxal 5'-phosphate salvage in Alteromonas hispanica

Class: Cofactor metabolism. Proteins placed by automatic annotation (unreviewed entries).

Sub-pathway: pyridoxal 5'-phosphate from pyridoxine 5'-phosphate
Step 1 of 1: pyridoxal 5'-phosphate synthase (EC 1.4.3.5). Genes: pdxH (GTW09_08085, A0A6L9MU89)
  pyridoxine 5'-phosphate + O2 = pyridoxal 5'-phosphate + H2O2 [RHEA:15149]
  pyridoxamine 5'-phosphate + O2 + H2O = pyridoxal 5'-phosphate + H2O2 + NH4(+) [RHEA:15817]
